Phospholipid metabolism in Pelusios castaneus

Class: Lipid metabolism. Proteins placed by automatic annotation (unreviewed entries).

Member: phosphatidate phosphatase (EC 3.1.3.4); diacylglycerol diphosphate phosphatase (EC 3.6.1.75); 2-lysophosphatidate phosphatase (EC 3.1.3.106). Genes: ENSPCEG00000000502.1 (A0A8C8R5Z9)
  a 1,2-diacyl-sn-glycero-3-phosphate + H2O = a 1,2-diacyl-sn-glycerol + phosphate [RHEA:27429]
  1,2-dihexadecanoyl-sn-glycero-3-phosphate + H2O = 1,2-dihexadecanoyl-sn-glycerol + phosphate [RHEA:43236]
  an N-acylsphing-4-enine 1-phosphate + H2O = an N-acylsphing-4-enine + phosphate [RHEA:33743]
  1,2-di-(9Z-octadecenoyl)-sn-glycero-3-phosphate + H2O = 1,2-di-(9Z-octadecenoyl)-sn-glycerol + phosphate [RHEA:43244]
  N-(octanoyl)-sphing-4-enine-1-phosphate + H2O = N-octanoylsphing-4-enine + phosphate [RHEA:62040]
  N-(9Z-octadecenoyl)-ethanolamine phosphate + H2O = N-(9Z-octadecenoyl) ethanolamine + phosphate [RHEA:62160]
  (9Z)-octadecenoyl-sn-glycero-3-phosphate + H2O = (9Z-octadecenoyl)-glycerol + phosphate [RHEA:50884]
  a monoacyl-sn-glycero-3-phosphate + H2O = a monoacylglycerol + phosphate [RHEA:46736]
  sphing-4-enine 1-phosphate + H2O = sphing-4-enine + phosphate [RHEA:27518]
  1-(9Z-octadecenoyl)-sn-glycero-3-phosphate + H2O = 1-(9Z-octadecenoyl)-sn-glycerol + phosphate [RHEA:39835]
  a 1,2-diacyl-sn-glycerol 3-diphosphate + H2O = a 1,2-diacyl-sn-glycero-3-phosphate + phosphate + H(+) [RHEA:27449]
  a 1-acyl-sn-glycero-3-phosphate + H2O = a 1-acyl-sn-glycerol + phosphate [RHEA:33155]
  1-hexadecanoyl-2-(9Z-octadecenoyl)-sn-glycero-3-phosphate + H2O = 1-hexadecanoyl-2-(9Z-octadecenoyl)-sn-glycerol + phosphate [RHEA:41255]
Member: phosphatidate phosphatase (EC 3.1.3.4); diacylglycerol diphosphate phosphatase (EC 3.6.1.75); 2-lysophosphatidate phosphatase (EC 3.1.3.106). Genes: ENSPCEG00000000502.1 (A0A8C8R5Y2)
  a 1,2-diacyl-sn-glycero-3-phosphate + H2O = a 1,2-diacyl-sn-glycerol + phosphate [RHEA:27429]
  1,2-di-(9Z-octadecenoyl)-sn-glycero-3-phosphate + H2O = 1,2-di-(9Z-octadecenoyl)-sn-glycerol + phosphate [RHEA:43244]
  an N-acylsphing-4-enine 1-phosphate + H2O = an N-acylsphing-4-enine + phosphate [RHEA:33743]
  N-(9Z-octadecenoyl)-ethanolamine phosphate + H2O = N-(9Z-octadecenoyl) ethanolamine + phosphate [RHEA:62160]
  a monoacyl-sn-glycero-3-phosphate + H2O = a monoacylglycerol + phosphate [RHEA:46736]
  1,2-dihexadecanoyl-sn-glycero-3-phosphate + H2O = 1,2-dihexadecanoyl-sn-glycerol + phosphate [RHEA:43236]
  sphing-4-enine 1-phosphate + H2O = sphing-4-enine + phosphate [RHEA:27518]
  (9Z)-octadecenoyl-sn-glycero-3-phosphate + H2O = (9Z-octadecenoyl)-glycerol + phosphate [RHEA:50884]
  N-(octanoyl)-sphing-4-enine-1-phosphate + H2O = N-octanoylsphing-4-enine + phosphate [RHEA:62040]
  a 1,2-diacyl-sn-glycerol 3-diphosphate + H2O = a 1,2-diacyl-sn-glycero-3-phosphate + phosphate + H(+) [RHEA:27449]
  1-(9Z-octadecenoyl)-sn-glycero-3-phosphate + H2O = 1-(9Z-octadecenoyl)-sn-glycerol + phosphate [RHEA:39835]
  a 1-acyl-sn-glycero-3-phosphate + H2O = a 1-acyl-sn-glycerol + phosphate [RHEA:33155]
  1-hexadecanoyl-2-(9Z-octadecenoyl)-sn-glycero-3-phosphate + H2O = 1-hexadecanoyl-2-(9Z-octadecenoyl)-sn-glycerol + phosphate [RHEA:41255]
Other members. Genes: ENSPCEG00000004377.1 (A0A8C8RIA1), ENSPCEG00000005708.1 (A0A8C8RKZ6), ENSPCEG00000013793.1 (A0A8C8SA56), ENSPCEG00000014979.1 (A0A8C8SHZ4)
